# Cell adhesion molecules - Natator depressus (flatback sea turtle)
KEGG pathway nds04514
Organism: Natator depressus (flatback sea turtle) (Eukaryotes > Animals > Reptiles > Testudines)
Derived from the reference map by orthology, which does not show that the pathway is active here.
Only part of this genome's gene assignments is listed here.
Class: Environmental Information Processing > Signaling molecules and interaction

Interactions and regulation (reference wiring, genes placed by orthology)
  Key: -> activation, -| inhibition, => induced expression, =| repressed expression, --- binding, -+- dissociation, ..> indirect effect, -/- lost interaction, ... state change.
  CD58 -> CD2/141983769 [CD2]
  CLDN1/CLDN2/141988470 [CLDN] --- CLDN1/CLDN2/141988470 [CLDN]
  OCLN/141977776 [OCLN] --- OCLN/141977776 [OCLN]
  F11R/141977320 [F11R] --- F11R/141977320 [F11R]; the complex of ITGB2 + ITGAL
  NECTIN3 --- NECTIN1
  CD80 -> CD28; CTLA4; CD274
  VSIR -> IGSF11/141977345 [IGSF11]
  CD274 -> CD80
  F11R/141977320 [F11R] --- JAM2; JAM3
  JAM3 --- JAM2; JAM3
  JAM2 --- JAM2; JAM3
  ESAM --- ESAM
  CDH5 --- CDH5
  JAM3 --- ITGB2
  NCAM1/NCAM2 --- NCAM1/NCAM2
  NEGR1 --- NEGR1
  NFASC --- the complex of CNTNAP1 + CNTN1
  NECTIN1 -> NECTIN1
  141996709 [CDH1] -> 141996709 [CDH1]
  CD274 -> 141993332 [PDCD1]
  NECTIN2 -> TIGIT
  NECTIN3 -> TIGIT
  CD99L2/141995205 [CD99] --- CD99L2/141995205 [CD99]
  JAM2 --- the complex of ITGB1 + ITGA4
  LRRC4C -> NTNG1
  LRRC4B -> PTPRF
  MPZ --- MPZ
  141977050 [MAG] --- 141977050 [MAG]
  141996709 [CDH1] --- 141996709 [CDH1]
  ALCAM --- CD6
  CD28 -> CD80
  CD58 --- CD2/141983769 [CD2]
  JAM3 --- ITGB2
  MADCAM1 --- the complex of ITGB7 + ITGA4
  NECTIN2 --- NECTIN3
  CNTN1 -> NRCAM
  NCAM1/NCAM2 -> NCAM1/NCAM2
  CADM3 --- CADM3
  PTPRM --- PTPRM
  NFASC --- the complex of CNTNAP1 + CNTN1
  141996707 [CDH3] --- 141996707 [CDH3]
  PTPRC --- 141977112 [CD22]
  JAML --- CXADR
  CDH4 -> CDH4
  CDH15 --- CDH15

Genes
  CD40 (141997254): tumor necrosis factor receptor superfamily member 5 [K03160]
  CD80 (141998944): CD80 antigen [K05412]
  141996709: cadherin 1, type 1, E-cadherin [K05689]
  PTPRM (141982480): receptor-type tyrosine-protein phosphatase mu [K05693; EC 3.1.3.48]
  PTPRF (141992614): receptor-type tyrosine-protein phosphatase F [K05695; EC 3.1.3.48]
  ITGAL (141988597): integrin alpha L [K05718]
  ITGB1 (141983257): integrin beta 1 [K05719]
  NECTIN1 (141976014): poliovirus receptor-related protein 1 [K06081]
  141988470: claudin-4-like [K06087]
  CLDN1 (141993327): claudin-1 [K06087]
  CLDN2 (141993544): claudin-2 [K06087]
  141977776: occludin [K06088]
  OCLN (141987435): occludin [K06088]
  141977320: junctional adhesion molecule 1 [K06089]
  F11R (141977321): junctional adhesion molecule 1 [K06089]
  SDC1 (141983782): syndecan 1 [K06257]
  141983769: T-cell surface glycoprotein CD2 [K06449]
  CD2 (141998986): T-cell surface glycoprotein CD2 [K06449]
  CD4 (141984694): T-cell surface glycoprotein CD4 [K06454]
  CD6 (141989724): T-cell surface glycoprotein CD6 [K06456]
  CD8A (141986001): T-cell surface glycoprotein CD8 alpha chain [K06458]
  ITGB2 (141995662): integrin beta 2 [K06464]
  141977112: CD22 antigen [K06467]
  CD28 (141996147): CD28 antigen [K06470]
  PTPRC (141992292): receptor-type tyrosine-protein phosphatase C [K06478; EC 3.1.3.48]
  ITGA4 (141996037): integrin alpha 4 [K06483]
  ITGA6 (141995980): integrin alpha 6 [K06485]
  ITGAV (141996052): integrin alpha V [K06487]
  NCAM1 (141975888): neural cell adhesion molecule [K06491]
  NCAM2 (141998493): neural cell adhesion molecule [K06491]
  CD58 (141984465): CD58 antigen [K06492]
  CD99L2 (141993199): CD99 antigen [K06520]
  141995205: CD99 antigen [K06520]
  NECTIN2 (141977142): poliovirus receptor-related protein 2 [K06531]
  CDH5 (141996620): cadherin 5, type 2, VE-cadherin [K06533]
  CTLA4 (141995629): cytotoxic T-lymphocyte-associated protein 4 [K06538]
  SELPLG (141999393): selectin P ligand [K06544]
  ALCAM (141999490): activated leukocyte cell adhesion molecule [K06547]
  ITGA8 (141983181): integrin alpha 8 [K06584]
  ITGA9 (141982896): integrin alpha 9 [K06585]
  ITGB7 (141975146): integrin beta 7 [K06590]
  ITGB8 (141983090): integrin beta 8 [K06591]
  NECTIN3 (141999356): poliovirus receptor-related protein 3 [K06592]
  ICOS (141995630): inducible T-cell co-stimulator [K06713]
  JAM2 (141998455): junctional adhesion molecule 2 [K06735]
  141993332: programmed cell death protein 1 [K06744]
  CD274 (141988256): programmed cell death 1 ligand 1 [K06745]
  VTCN1 (142000576): immune costimulatory protein B7-H4 [K06747]
  NRCAM (141980714): neuronal cell adhesion molecule [K06756]
  NFASC (141975510): neurofascin [K06757]
  CNTN1 (141980719): contactin 1 [K06759]
  NEO1 (141995075): neogenin [K06766]
  MPZ (141976985): myelin protein zero [K06770]
  141977050: myelin associated glycoprotein [K06771]
  NEGR1 (141992435): neuronal growth regulator 1 [K06775]
  MADCAM1 (141977750): mucosal vascular addressin cell adhesion molecule 1 [K06779]
  CADM3 (141977116): cell adhesion molecule 3 [K06780]
  JAM3 (141975968): junctional adhesion molecule 3 [K06785]
  ESAM (141976086): endothelial cell adhesion molecule [K06787]
  CXADR (141998508): coxsackievirus and adenovirus receptor [K06788]
  141977345: immunoglobulin superfamily, member 11 [K06791]
  IGSF11 (141984391): immunoglobulin superfamily, member 11 [K06791]
  VCAN (141987461): versican core protein [K06793]
  141996707: B-cadherin-like [K06796]
  CDH4 (141997366): cadherin 4, type 1, R-cadherin [K06797]
  CDH15 (141996913): cadherin 15, M-cadherin [K06809]
  GLG1 (141996391): Golgi apparatus protein 1 [K06816]
  NLGN2 (141978946): neuroligin [K07378]
  NLGN3 (141993299): neuroligin [K07378]
  NLGN1 (141993835): neuroligin [K07378]
  NLGN4X (141995265): neuroligin [K07378]
  CNTNAP1 (141978348): contactin associated protein 1 [K07379]
  NTNG1 (141992308): netrin-G1 [K07522]
  LRRC4C (141989055): netrin-G1 ligand [K07523]
  SDC3 (141974717): syndecan 3 [K16337]
  SDC4 (141997344): syndecan 4 [K16338]
  TIGIT (141984375): T-cell immunoreceptor with Ig and ITIM domains [K16350]
  NTNG2 (141999831): netrin-G2 [K16359]
  LRRC4B (141976517): netrin-G3 ligand [K16360]
  VSIR (141990985): V-type immunoglobulin domain-containing suppressor of T-cell activation [K23268]
  SLITRK1 (141993132): SLIT and NTRK-like protein 1 [K25832]
  SLITRK2 (141993213): SLIT and NTRK-like protein 2 [K25833]
  SLITRK3 (141993865): SLIT and NTRK-like protein 3 [K25834]
  SLITRK6 (141982381): SLIT and NTRK-like protein 6 [K25837]
  JAML (141975874): junctional adhesion molecule-like [K28137]
